# Riboflavin metabolism - Fopius arisanus
KEGG pathway fas00740
Organism: Fopius arisanus (Eukaryotes > Animals > Insects > Hymenoptera)
Genes are placed on KEGG's reference pathway by orthology. The organism may not use every step.
Class: Metabolism > Metabolism of cofactors and vitamins

Reactions:
  Riboflavin => FMN. ATP + Riboflavin <=> ADP + FMN (R00549, EC 2.7.1.26). Catalysed by riboflavin kinase: Rfk (105267489).
  FMN => FAD. ATP + FMN <=> Diphosphate + FAD (R00161, EC 2.7.7.2). Catalysed by FAD synthetase: 105266943, 105268237.
  FMN => Riboflavin. FMN + H2O <=> Riboflavin + Orthophosphate (R00548, EC 3.1.3.2). Catalysed by low molecular weight phosphotyrosine protein phosphatase: 105265031; lysosomal acid phosphatase: 105266760, 105266830, 105267889, 105270697, 105271144, 105272017.
  Riboflavin => Reduced riboflavin. Reduced riboflavin + NADP+ <=> Riboflavin + NADPH + H+ (R05707, EC 1.5.1.30). Catalysed by biliverdin reductase / flavin reductase: 105271813.
  FAD => FADH2. FAD + NADPH + H+ <=> FADH2 + NADP+ (R09520, EC 1.5.1.30). Catalysed by biliverdin reductase / flavin reductase: 105271813.
